Gemmobacter-aquarius (paromita98/RECONSTRUCTION-OF-GENOME-SCALE-METABOLIC-MODEL): L-proline biosynthesis I
Organism: Paragemmobacter aquarius
9 reactions and 3 genes.

1. ATP:L-glutamate 5-phosphotransferase, EC 2.7.2.11
   ATP + L-Glutamate ⇌ ADP + L-Glutamyl 5-phosphate  (cytosol)
   Genes: NZ_CP028918_1_1317612_1318688
   KEGG R00239; MetaNetX MNXR100277

2. L-glutamate-5-semialdehyde:NADP+ 5-oxidoreductase (phosphorylating), EC 1.2.1.41
   H+ + NADPH + L-Glutamyl 5-phosphate → Phosphate + NADP + L-Glutamate5-semialdehyde  (cytosol)
   Genes: NZ_CP028918_1_1318896_1320029
   KEGG R03313; MetaNetX MNXR99896

3. L-glutamate 5-semialdehyde dehydratase (spontaneous)
   L-Glutamate5-semialdehyde → H2O + H+ + 1-Pyrroline-5-carboxylate  (cytosol)
   KEGG R03314; MetaNetX MNXR99897

4. L-Proline:NAD+ 5-oxidoreductase, EC 1.5.1.2
   2 H+ + NADH + 1-Pyrroline-5-carboxylate → NAD + L-Proline  (cytosol)
   KEGG R01248; MetaNetX MNXR102303

5. proline oxidase, EC 1.5.5.2
   L-Proline + Ubiquinone-8 → H+ + 1-Pyrroline-5-carboxylate + Ubiquinol-8  (cytosol)
   Genes: NZ_CP028918_1_2481085_2477912

6. L-Proline:NADP+ 5-oxidoreductase, EC 1.5.1.2
   2 H+ + NADPH + 1-Pyrroline-5-carboxylate → NADP + L-Proline  (cytosol)
   KEGG R01251; MetaNetX MNXR102302

7. trans-4-Hydroxy-L-proline:NAD+ 5-oxidoreductase, EC 1.5.1.2
   NAD + trans-4-Hydroxy-L-proline → 2 H+ + NADH + 3-Hydroxy-L-1-pyrroline-5-carboxylate  (cytosol)
   KEGG R03291; MetaNetX MNXR100698

8. trans-4-Hydroxy-L-proline:NADP+ 5-oxidoreductase, EC 1.5.1.2
   NADP + trans-4-Hydroxy-L-proline → 2 H+ + NADPH + 3-Hydroxy-L-1-pyrroline-5-carboxylate  (cytosol)
   KEGG R03293; MetaNetX MNXR100699

9. (S)-4-Amino-5-oxopentanoate:NADP+ 5-oxidoreductase, EC 1.2.1.41
   NADPH + L-Glutamyl 1-phosphate → Phosphate + NADP + L-Glutamate1-semialdehyde  (cytosol)
   Genes: NZ_CP028918_1_1318896_1320029

Genes: NZ_CP028918_1_1317612_1318688, NZ_CP028918_1_1318896_1320029, NZ_CP028918_1_2481085_2477912